Proline Metabolism (SMP0385763, PW394265)

Organism: Helicobacter bilis ATCC 43879
Category: Metabolite Pathway / Metabolic
Propagated by homology from SMP0000815

Description:
The creation of L-proline in E. coli starts with L-glutamic acid being phosphorylated through an ATP driven glutamate 5-kinase resulting in a L-glutamic acid 5-phosphate. This compound is then reduced through an NADPH driven gamma glutamyl phosphate reductase resulting in the release of a phosphate, an NADP and a L-glutamic gamma-semialdehyde. L-glutamic gamma-semialdehyde is dehydrated spontaneously, resulting in a release of water,hydrogen ion and 1-Pyrroline-5-carboxylic acid. The latter compound is reduced by an NADPH driven pyrroline-5-carboxylate reductase which is then reduced to L-proline. L-proline works as a repressor of the pyrroline-5-carboxylate reductase enzyme and glutamate 5-kinase. Three genetic loci, proA, proB and proC control the biosynthesis of L-proline in E. coli.The pathway begins with a reaction that is catalyzed by γ-glutamyl kinase, which is encoded by proB. Next, NADPH-dependent reduction of γ-glutamyl phosphate to glutamate-5-semialdehyde, occurs through catalyzation by glutamate-5-semialdehyde dehydrogenase, encoded by proA. Following this, both enzymes join together in a multimeric bi-functional enzyme complex called γ-glutamyl kinase-GP-reductase multienzyme complex. This formation is thought to protect the highly labile glutamyl phosphate from the antagonistic nucleophilic and aqueous environment found in the cell. Finally, NADPH-dependent pyrroline-5-carboxylate reductase encoded by proC catalyzes the reduction of pyrroline 5-carboxylate into L-proline. Proline is metabolized in E. coli by returning to the form of L-glutamate, which is then degraded to α-ketoglutarate,which serves as an intermediary of the TCA cycle. Interestingly enough, L-glutamate, the obligate intermediate of the proline degradation pathway, is not able to serve as an outright source of carbon and energy for E. coli, because the rate at which glutamate transport supplies exogenous glutamate is not adequate. The process by which proline is turned into L-glutamate starts with L-proline interacting with ubiquinone through a bifunctional protein putA resulting in an ubiquinol, a hydrogen ion and a 1-pyrroline-5-carboxylic acid. The latter compound is then hydrated spontaneously resulting in a L-glutamic gamma-semialdehyde. This compound is then processed by interacting with water through an NAD driven bifunctional protein putA resulting in a hydrogen ion, NADH and L-glutamic acid.

Reactions among these elements:
1. L-Glutamic γ-semialdehyde <=> 1-Pyrroline-5-carboxylic acid
2. 1-Pyrroline-5-carboxylic acid + Hydrogen Ion + NADPH => NADP + L-Proline; enzyme: pyrroline-5-carboxylate reductase, Pyrroline-5-carboxylate reductase

Proteins:
Pyrroline-5-carboxylate reductase; Aspartokinase; ABC transporter

Genes in the diagram:
HRAG_00799, proC, HRAG_01474, HRAG_01805, HRAG_00527, HRAG_00526, HRAG_00375

Compounds and other labels in the diagram:
1-Pyrroline-5-carboxylic acid; ABC Transporter; Adenosine diphosphate; Adenosine triphosphate; Hydrogen Ion;  L-Glutamate; L-Glutamic acid; L-Glutamic acid 5-phosphate; L-Glutamic γ-semialdehyde; L-Proline; NAD; NADH; NADP; NADPH; Phosphate; Protein; Ubiquinol-1; Ubiquinone-1; Water